Pathway: Pentose phosphate pathway - Laccaria bicolor
KEGG pathway lbc00030
Organism: Laccaria bicolor (Eukaryotes > Fungi > Basidiomycetes > Agaricomycetes)
Genes are placed on KEGG's reference pathway by orthology. The organism may not use every step.
Class: Metabolism > Carbohydrate metabolism

The pentose phosphate pathway is a process of glucose turnover that produces NADPH as reducing equivalents and pentoses as essential parts of nucleotides. There are two different phases in the pathway. One is irreversible oxidative phase in which glucose-6P is converted to ribulose-5P by oxidative decarboxylation, and NADPH is generated. The other is reversible non-oxidative phase in which phosphorylated sugars are interconverted to generate xylulose-5P, ribulose-5P, and ribose-5P. Phosphoribosyl pyrophosphate (PRPP) formed from ribose-5P is an activated compound used in the biosynthesis of histidine and purine/pyrimidine nucleotides. This pathway map also shows the Entner-Doudoroff pathway where 6-P-gluconate is dehydrated and then cleaved into pyruvate and glyceraldehyde-3P.

Pentose phosphate pathway (Pentose phosphate cycle) (module M00004, complete in this genome):
Step 1: beta-D-Glucose 6-phosphate => D-Glucono-1,5-lactone 6-phosphate. beta-D-Glucose 6-phosphate + NADP+ <=> D-Glucono-1,5-lactone 6-phosphate + NADPH + H+ (R02736, EC 1.1.1.363, 1.1.1.49). Catalysed by glucose-6-phosphate 1-dehydrogenase: LACBIDRAFT_188936. Alternatively: beta-D-Glucose 6-phosphate + NAD+ <=> D-Glucono-1,5-lactone 6-phosphate + NADH + H+ (R10907, EC 1.1.1.363). Catalysed by glucose-6-phosphate 1-dehydrogenase: LACBIDRAFT_188936.
Step 2: D-Glucono-1,5-lactone 6-phosphate => 6-Phospho-D-gluconate. D-Glucono-1,5-lactone 6-phosphate + H2O <=> 6-Phospho-D-gluconate (R02035, EC 3.1.1.31). Catalysed by 6-phosphogluconolactonase: LACBIDRAFT_291579.
Step 3: 6-Phospho-D-gluconate => D-Ribulose 5-phosphate. 6-Phospho-D-gluconate + NADP+ <=> D-Ribulose 5-phosphate + CO2 + NADPH + H+ (R01528, EC 1.1.1.44). Catalysed by 6-phosphogluconate dehydrogenase: LACBIDRAFT_293971. Alternatively: 6-Phospho-D-gluconate + NAD+ <=> D-Ribulose 5-phosphate + CO2 + NADH + H+ (R10221, EC 1.1.1.343). Catalysed by 6-phosphogluconate dehydrogenase: LACBIDRAFT_293971.
Step 4: D-Ribulose 5-phosphate <=> D-Xylulose 5-phosphate (R01529, EC 5.1.3.1). Catalysed by ribulose-phosphate 3-epimerase: LACBIDRAFT_227985, LACBIDRAFT_242762.
Step 5: From the product of step 3: D-Ribulose 5-phosphate <=> D-Ribose 5-phosphate. D-Ribose 5-phosphate <=> D-Ribulose 5-phosphate (R01056, EC 5.3.1.6). Catalysed by ribose 5-phosphate isomerase A: LACBIDRAFT_248375.
Step 6: D-Ribose 5-phosphate + D-Xylulose 5-phosphate <=> Sedoheptulose 7-phosphate + D-Glyceraldehyde 3-phosphate. Sedoheptulose 7-phosphate + D-Glyceraldehyde 3-phosphate <=> D-Ribose 5-phosphate + D-Xylulose 5-phosphate (R01641, EC 2.2.1.1). Catalysed by transketolase: LACBIDRAFT_315910.
Step 7: Sedoheptulose 7-phosphate + D-Glyceraldehyde 3-phosphate <=> D-Erythrose 4-phosphate + D-Fructose 6-phosphate (R08575, EC 2.2.1.2). Catalysed by transaldolase: LACBIDRAFT_248359, LACBIDRAFT_303585.
Step 8: D-Erythrose 4-phosphate + D-Xylulose 5-phosphate <=> D-Fructose 6-phosphate + D-Glyceraldehyde 3-phosphate. D-Fructose 6-phosphate + D-Glyceraldehyde 3-phosphate <=> D-Erythrose 4-phosphate + D-Xylulose 5-phosphate (R01067, EC 2.2.1.1). Catalysed by transketolase: LACBIDRAFT_315910.
Step 9: D-Fructose 6-phosphate <=> alpha-D-Glucose 6-phosphate. alpha-D-Glucose 6-phosphate <=> D-Fructose 6-phosphate (R13199, EC 5.3.1.9). Catalysed by glucose-6-phosphate isomerase: LACBIDRAFT_320024.
Step 10: alpha-D-Glucose 6-phosphate <=> beta-D-Glucose 6-phosphate (R02739, EC 5.3.1.9). Catalysed by glucose-6-phosphate isomerase: LACBIDRAFT_320024.

Formaldehyde assimilation, ribulose monophosphate pathway (module M00345, partly present):
Step 1: D-Ribulose 5-phosphate + Formaldehyde <=> D-arabino-Hex-3-ulose 6-phosphate. Reaction R05338. No gene is listed for this step.
Step 2: D-arabino-Hex-3-ulose 6-phosphate <=> D-Fructose 6-phosphate. Reaction R05339. No gene is listed for this step.
Step 3: D-Fructose 6-phosphate => D-Fructose 1,6-bisphosphate. ATP + D-Fructose 6-phosphate <=> ADP + D-Fructose 1,6-bisphosphate (R00756, EC 2.7.1.11). Catalysed by 6-phosphofructokinase 1: LACBIDRAFT_297266.
Step 4: D-Fructose 1,6-bisphosphate <=> D-Glyceraldehyde 3-phosphate. D-Fructose 1,6-bisphosphate <=> Glycerone phosphate + D-Glyceraldehyde 3-phosphate (R01068, EC 4.1.2.13). Catalysed by fructose-bisphosphate aldolase, class II: LACBIDRAFT_291195, LACBIDRAFT_303855.

Further reactions:
  D-Ribose 5-phosphate <=> 5-Phospho-alpha-D-ribose 1-diphosphate. ATP + D-Ribose 5-phosphate <=> AMP + 5-Phospho-alpha-D-ribose 1-diphosphate (R01049, EC 2.7.6.1). Catalysed by ribose-phosphate pyrophosphokinase: LACBIDRAFT_243771, LACBIDRAFT_247694.
  D-Fructose 1,6-bisphosphate => D-Fructose 6-phosphate. D-Fructose 1,6-bisphosphate + H2O <=> D-Fructose 6-phosphate + Orthophosphate (R00762, EC 3.1.3.11). Catalysed by fructose-1,6-bisphosphatase I: LACBIDRAFT_191037.
  alpha-D-Glucose 6-phosphate <=> beta-D-Fructose 6-phosphate (R02740, EC 5.3.1.9). Catalysed by glucose-6-phosphate isomerase: LACBIDRAFT_320024.
  D-Gluconic acid => 6-Phospho-D-gluconate. ATP + D-Gluconic acid <=> ADP + 6-Phospho-D-gluconate (R01737, EC 2.7.1.12). Catalysed by gluconokinase: LACBIDRAFT_314161.
  D-Glucono-1,5-lactone => D-Gluconic acid. D-Glucono-1,5-lactone + H2O <=> D-Gluconic acid (R01519, EC 3.1.1.17). Catalysed by gluconolactonase: LACBIDRAFT_248522.
  D-Ribose <=> D-Ribose 5-phosphate. ATP + D-Ribose <=> ADP + D-Ribose 5-phosphate (R01051, EC 2.7.1.15). Catalysed by ribokinase: LACBIDRAFT_190672.
  alpha-D-Ribose 1-phosphate <=> D-Ribose 5-phosphate (R01057, EC 5.4.2.2). Catalysed by phosphoglucomutase: LACBIDRAFT_305339.
  Deoxyribose <=> 2-Deoxy-D-ribose 5-phosphate. 2-Deoxy-D-ribose 5-phosphate + ADP <=> Deoxyribose + ATP (R02750, EC 2.7.1.15). Catalysed by ribokinase: LACBIDRAFT_190672.

Modules complete in this genome:
  Pentose phosphate pathway (Pentose phosphate cycle) (M00004)
  PRPP biosynthesis, ribose-5P => PRPP (M00005)
  Pentose phosphate pathway, oxidative phase, glucose-6P => ribulose-5P (M00006)
  Pentose phosphate pathway, non-oxidative phase, fructose-6P => ribose-5P (M00007)
